# ASCL1
Organism: Homo sapiens

Predicted complexes listed under this subunit:
1. STS, ASCL1, WNT8A [hu.MAP3]